One subsystem of EMBL GEMs Psychromonas arctica DSM 14288, a genome-scale metabolic model of Psychromonas arctica DSM 14288: 123 reactions and 75 genes.
The model file names no subsystems; reactions are grouped by the subsystem or pathway that their identifiers have in BiGG, VMH, KEGG or MetaCyc, so a group may be only a fragment of its pathway.

reaction | equation | compartment | EC | gene rule | PMID
2',3'-cyclic-nucleotide phosphodiesterase (UMP) (periplasm) | 2',3'-Cyclic UMP + H2O → 3'-UMP + H+ | periplasm | 3.1.4.16 | WP_037072211.1 | -
3'-nucleotidase (UMP) (periplasm) | 3'-UMP + H2O → Phosphate + Uridine | periplasm | 3.1.3.6 | WP_037072211.1 | -
2',3'-cyclic-nucleotide phosphodiesterase (CMP) (periplasm) | 2',3'-Cyclic CMP + H2O → 3'-cmp + H+ | periplasm | 3.1.4.16 | WP_037072211.1 | -
3'-nucleotidase (CMP) (periplasm) | 3'-cmp + H2O → Cytidine + Phosphate | periplasm | 3.1.3.6 | WP_037072211.1 | -
2',3'-cyclic-nucleotide phosphodiesterase (AMP) (periplasm) | 2',3'-Cyclic AMP + H2O → 3'-AMP + H+ | periplasm | 3.1.4.16 | WP_037072211.1 | -
3'-nucleotidase (AMP) (periplasm) | 3'-AMP + H2O → Adenosine + Phosphate | periplasm | 3.1.3.6 | WP_037072211.1 | -
2',3'-cyclic-nucleotide phosphodiesterase (GMP) (periplasm) | 2',3'-Cyclic GMP + H2O → 3'-GMP + H+ | periplasm | 3.1.4.16 | WP_037072211.1 | -
3'-nucleotidase (GMP) (periplasm) | 3'-GMP + H2O → Guanosine + Phosphate | periplasm | 3.1.3.6 | WP_037072211.1 | -
Adenylate kinase | AMP + ATP ⇌ 2 ADP | cytosol | 2.7.4.3 | WP_028868329.1 | -
Adentylate kinase (GTP) | AMP + GTP ⇌ ADP + GDP | cytosol | 2.7.4.4 | WP_028868329.1 | -
Adenylate cyclase | ATP → CAMP + Diphosphate | cytosol | 4.6.1.1 | WP_028869544.1 or WP_028869707.1 or WP_084296295.1 | -
3',5'-cyclic-nucleotide phosphodiesterase | CAMP + H2O → AMP + H+ | cytosol | 3.1.4.53 | WP_028868258.1 or WP_084296220.1 | -
Ap4A synthetase | 2 ATP + H+ → P1,P4-Bis(5'-adenosyl) tetraphosphate + Diphosphate | cytosol | 2.7.7 | WP_028869187.1 | -
Ap4A hydrolase | P1,P4-Bis(5'-adenosyl) tetraphosphate + H2O → 2 ADP + 2 H+ | cytosol | 3.6.1.41 | WP_028869956.1 | -
ATP amine hydrolysis (spontaneous) | ATP + H+ + H2O → ITP + Ammonium | cytosol | 3.5.4.18 | none (spontaneous) | -
Adentylate kinase (ITP) | AMP + ITP ⇌ ADP + IDP | cytosol | - | WP_028868329.1 | -
Nucleoside-triphosphatase (ITP) | H2O + ITP → H+ + IDP + Phosphate | cytosol | 3.6.1.5 | WP_028869119.1 | -
Nucleoside triphosphate pyrophosphorylase (itp) | H2O + ITP → H+ + IMP + Diphosphate | cytosol | 3.6.1.8 | WP_028869483.1 | -
5'-nucleotidase (IMP) | H2O + IMP → Inosine + Phosphate | cytosol | 3.1.3.5 | WP_037071897.1 | -
Purine-nucleoside phosphorylase (Inosine) | Inosine + Phosphate ⇌ Hypoxanthine + Alpha-D-Ribose 1-phosphate | cytosol | 2.4.2.15 | WP_028867064.1 | -
Hypoxanthine dehydrogenase | H2O + Hypoxanthine + Nicotinamide adenine dinucleotide → H+ + Nicotinamide adenine dinucleotide - reduced + Xanthine | cytosol | 1.17.1.4 | WP_028866971.1 or WP_028868239.1 or WP_028868240.1 or WP_028868242.1 | -
Purine-nucleoside phosphorylase (Xanthosine) | Phosphate + Xanthosine ⇌ Alpha-D-Ribose 1-phosphate + Xanthine | cytosol | 2.4.2.1 | WP_028867064.1 | -
Purine-nucleoside phosphorylase (Adenosine) | Adenosine + Phosphate ⇌ Adenine + Alpha-D-Ribose 1-phosphate | cytosol | 2.4.2.1 | WP_028867064.1 | -
Adenine phosphoribosyltransferase | Adenine + 5-Phospho-alpha-D-ribose 1-diphosphate → AMP + Diphosphate | cytosol | 2.4.2.8 | WP_028869847.1 | -
Purine-nucleoside phosphorylase (Deoxyadenosine) | Deoxyadenosine + Phosphate ⇌ 2-Deoxy-D-ribose 1-phosphate + Adenine | cytosol | 2.4.2.1 | WP_028867064.1 | -
Deoxyuridine phosphorylase | Deoxyuridine + Phosphate ⇌ 2-Deoxy-D-ribose 1-phosphate + Uracil | cytosol | 2.4.2.4 | WP_028867064.1 or WP_028870095.1 | -
Purine-nucleoside phosphorylase (Deoxyguanosine) | Deoxyguanosine + Phosphate ⇌ 2-Deoxy-D-ribose 1-phosphate + Guanine | cytosol | 2.4.2.4 | WP_028867064.1 | -
Purine-nucleoside phosphorylase (Deoxyinosine) | Deoxyinosine + Phosphate ⇌ 2-Deoxy-D-ribose 1-phosphate + Hypoxanthine | cytosol | 2.4.2.4 | WP_028867064.1 | -
Thymidine phosphorylase | Phosphate + Thymidine ⇌ 2-Deoxy-D-ribose 1-phosphate + Thymine | cytosol | 2.4.2.4 | WP_028870095.1 | -
Hypoxanthine phosphoribosyltransferase (Hypoxanthine) | Hypoxanthine + 5-Phospho-alpha-D-ribose 1-diphosphate → IMP + Diphosphate | cytosol | 2.4.2.8 | WP_028867752.1 or WP_028869594.1 | -
Guanine deaminase | Guanine + H+ + H2O → Ammonium + Xanthine | cytosol | 3.5.4.3 | WP_084296252.1 | -
Xanthine dehydrogenase | H2O + Nicotinamide adenine dinucleotide + Xanthine → H+ + Nicotinamide adenine dinucleotide - reduced + Urate | cytosol | 1.17.1.4 | WP_028866971.1 or WP_028868239.1 or WP_028868240.1 or WP_028868242.1 or WP_084296313.1 | -
Xanthine phosphoribosyltransferase | 5-Phospho-alpha-D-ribose 1-diphosphate + Xanthine → Diphosphate + Xanthosine 5'-phosphate | cytosol | 2.4.2.8 | WP_028869594.1 | -
5'-nucleotidase (XMP) | H2O + Xanthosine 5'-phosphate → Phosphate + Xanthosine | cytosol | 3.1.3.5 | WP_028870177.1 or WP_037071897.1 | -
Guanine phosphoribosyltransferase | Guanine + 5-Phospho-alpha-D-ribose 1-diphosphate → GMP + Diphosphate | cytosol | 2.4.2.8 | WP_028867752.1 or WP_028869594.1 | -
Guanylate kinase (GMP:ATP) | ATP + GMP ⇌ ADP + GDP | cytosol | 2.7.4.8 | WP_028868172.1 | -
5'-nucleotidase (GMP) | GMP + H2O → Guanosine + Phosphate | cytosol | 3.1.3.5 | WP_028870177.1 or WP_037071897.1 | -
Purine-nucleoside phosphorylase (Guanosine) | Guanosine + Phosphate ⇌ Guanine + Alpha-D-Ribose 1-phosphate | cytosol | 2.4.2.15 | WP_028867064.1 | -
Pyrimidine-nucleoside phosphorylase (uracil) | Phosphate + Uridine ⇌ Alpha-D-Ribose 1-phosphate + Uracil | cytosol | 2.4.2.3 | WP_028867071.1 | -
Uracil phosphoribosyltransferase | 5-Phospho-alpha-D-ribose 1-diphosphate + Uracil → Diphosphate + UMP | cytosol | 2.4.2.9 | WP_028870253.1 | -
5'-nucleotidase (UMP) | H2O + UMP → Phosphate + Uridine | cytosol | 3.1.3.5 | WP_028867704.1 or WP_028869472.1 or WP_028870177.1 or WP_037071897.1 | -
Uridine kinase (GTP:Uridine) | GTP + Uridine → GDP + H+ + UMP | cytosol | 2.7.1.48 | WP_028869833.1 | -
UMP kinase | ATP + UMP ⇌ ADP + UDP | cytosol | 2.7.4.4 | WP_028867436.1 or WP_028867458.1 | -
Cytosine deaminase | Cytosine + H+ + H2O → Ammonium + Uracil | cytosol | 3.5.4.1 | WP_084296283.1 | -
Cytidylate kinase (CMP) | ATP + CMP ⇌ ADP + CDP | cytosol | 2.7.4.25 | WP_028867436.1 | -
Nucleoside-diphosphate kinase (ATP:CDP) | ATP + CDP ⇌ ADP + CTP | cytosol | 2.7.4.6 | WP_028868329.1 or WP_028869116.1 | -
Nucleoside-triphosphatase (CTP) | CTP + H2O → CDP + H+ + Phosphate | cytosol | 3.6.1.5 | WP_028869119.1 | -
Ribonucleoside-diphosphate reductase (CDP) | CDP + Reduced thioredoxin → DCDP + H2O + Oxidized thioredoxin | cytosol | 1.17.4.1 | WP_025563658.1 or (WP_028869724.1 and WP_037072009.1) or (WP_025563658.1 and WP_028869724.1 and WP_037072009.1) or (WP_028867189.1 and WP_028869724.1 and WP_037072009.1) | -
Cytidylate kinase (dCMP) | ATP + DCMP ⇌ ADP + DCDP | cytosol | 2.7.4.25 | WP_028867436.1 | -
Nucleoside-diphosphate kinase (ATP:dCDP) | ATP + DCDP ⇌ ADP + DCTP | cytosol | 2.7.4.6 | WP_028868329.1 or WP_028869116.1 | -
Nucleoside triphosphate pyrophosphorylase (dctp) | DCTP + H2O → DCMP + H+ + Diphosphate | cytosol | 3.6.1.65 | WP_028867291.1 or WP_028869586.1 | -
5'-nucleotidase (dCMP) | DCMP + H2O → Deoxycytidine + Phosphate | cytosol | 3.1.3.89 | WP_028870177.1 or WP_037071897.1 | -
Deoxycytidine deaminase | Deoxycytidine + H+ + H2O → Deoxyuridine + Ammonium | cytosol | 3.5.4.5 | WP_028870094.1 | -
Deoxyuridine kinase (ATP:Deoxyuridine) | ATP + Deoxyuridine → ADP + DUMP + H+ | cytosol | 2.7.1.21 | WP_028869513.1 | -
5'-nucleotidase (dUMP) | DUMP + H2O → Deoxyuridine + Phosphate | cytosol | 3.1.3.89 | WP_028867704.1 or WP_028870177.1 or WP_037071897.1 | -
Thymidylate synthase | DUMP + 5,10-Methylenetetrahydrofolate → 7,8-Dihydrofolate + DTMP | cytosol | 2.1.1.45 | WP_028868633.1 or WP_028868838.1 | -
DTMP kinase | ATP + DTMP ⇌ ADP + DTDP | cytosol | 2.7.4.9 | WP_028870010.1 | -
Nucleoside-diphosphate kinase (ATP:dTDP) | ATP + DTDP ⇌ ADP + DTTP | cytosol | 2.7.4.6 | WP_028868329.1 or WP_028869116.1 | -
Nucleoside triphosphate pyrophosphorylase (dttp) | DTTP + H2O → DTMP + H+ + Diphosphate | cytosol | 3.6.1.19 | WP_028867291.1 | -
5'-nucleotidase (dTMP) | DTMP + H2O → Phosphate + Thymidine | cytosol | 3.1.3.89 | WP_028867704.1 or WP_028870177.1 or WP_037071897.1 | -
Thymidine kinase (ATP:thymidine) | ATP + Thymidine → ADP + DTMP + H+ | cytosol | 2.7.1.21 | WP_028869513.1 | -
Uridylate kinase (dUMP) | ATP + DUMP ⇌ ADP + DUDP | cytosol | 2.7.4.9 | WP_028867458.1 | -
Nucleoside-diphosphate kinase (ATP:dUDP) | ATP + DUDP ⇌ ADP + DUTP | cytosol | 2.7.4.6 | WP_028868329.1 or WP_028869116.1 | -
Nucleoside triphosphate pyrophosphorylase (ctp) | CTP + H2O → CMP + H+ + Diphosphate | cytosol | 3.6.1.8 | WP_028867291.1 or WP_028869586.1 | -
Ribonucleoside triphosphate reductase  CTP | CTP + Reduced thioredoxin → DCTP + H2O + Oxidized thioredoxin | cytosol | 1.17.4.2 | WP_028870202.1 | -
Ribonucleoside-triphosphate reductase (CTP) (flavodoxin) | CTP + Flavodoxin (reduced) - obsolete → DCTP + H2O + Flavodoxin (oxidized) - obsolete | cytosol | - | (WP_028868366.1 and WP_028870202.1) or (WP_028869097.1 and WP_028870202.1) or (WP_028867848.1 and WP_028868366.1 and WP_028870202.1 and WP_028870203.1) or (WP_028867848.1 and WP_028869097.1 and WP_028870202.1 and WP_028870203.1) | -
Ribonucleoside-triphosphate reductase (CTP) (flavodoxin) | CTP + 2 Flavodoxin reduced + 2 H+ → DCTP + 2 Flavodoxin semi oxidized + H2O | cytosol | - | (WP_028868366.1 and WP_028870202.1) or (WP_028869097.1 and WP_028870202.1) or (WP_028867848.1 and WP_028868366.1 and WP_028870202.1 and WP_028870203.1) or (WP_028867848.1 and WP_028869097.1 and WP_028870202.1 and WP_028870203.1) | -
Diguanylate cyclase | 2 GTP → 2 Diphosphate + Cyclic diguanosine monophosphate | cytosol | - | WP_028866984.1 or WP_028867472.1 or WP_028867877.1 or WP_028868198.1 or WP_028868644.1 or WP_028869256.1 or WP_028869611.1 or WP_028869781.1 or WP_028869782.1 or WP_028869795.1 or WP_028869904.1 or WP_037070817.1 or WP_037071272.1 or WP_051368874.1 or WP_051369154.1 or WP_051369278.1 or WP_084296298.1 | -
GTP amine hydrolysis (spontaneous) | GTP + H+ + H2O → Ammonium + XTP | cytosol | - | none (spontaneous) | -
Nucleoside triphosphate pyrophosphorylase (xtp) | H2O + XTP → H+ + Diphosphate + Xanthosine 5'-phosphate | cytosol | 3.6.1.66 | WP_028869483.1 | -
Guanylate cyclase | GTP → 3',5'-Cyclic GMP + Diphosphate | cytosol | 4.6.1.2 | WP_028869544.1 | -
3',5'-cyclic-nucleotide phosphodiesterase | 3',5'-Cyclic GMP + H2O → GMP + H+ | cytosol | 3.1.4.35 | WP_084296220.1 | -
Linear diguanylate phosphodiesterase | H2O + 5-Phosphoguanylyl(3->5)guanosine → 2 GMP + H+ | cytosol | - | - | -
Malonic semialdehyde reductase | H+ + Malonate semialdehyde + Nicotinamide adenine dinucleotide phosphate - reduced → 3-Hydroxypropanoate + Nicotinamide adenine dinucleotide phosphate | cytosol | 1.1.1.298 | WP_037071234.1 | -
Nucleoside-diphosphate kinase (ATP:GDP) | ATP + GDP ⇌ ADP + GTP | cytosol | 2.7.4.6 | WP_028868329.1 or WP_028869116.1 | -
Nucleoside-diphosphate kinase (ATP:UDP) | ATP + UDP ⇌ ADP + UTP | cytosol | 2.7.4.6 | WP_028868329.1 or WP_028869116.1 | -
Nucleoside triphosphate pyrophosphorylase (utp) | H2O + UTP → H+ + Diphosphate + UMP | cytosol | 3.6.1.8 | WP_028867291.1 | -
Ribonucleoside triphosphate reductase  UTP | Reduced thioredoxin + UTP → DUTP + H2O + Oxidized thioredoxin | cytosol | 1.17.4.2 | WP_028870202.1 | -
Ribonucleoside-triphosphate reductase (UTP) (flavodoxin) | UTP + Flavodoxin (reduced) - obsolete → DUTP + H2O + Flavodoxin (oxidized) - obsolete | cytosol | - | (WP_028868366.1 and WP_028870202.1) or (WP_028869097.1 and WP_028870202.1) or (WP_028867848.1 and WP_028868366.1 and WP_028870202.1 and WP_028870203.1) or (WP_028867848.1 and WP_028869097.1 and WP_028870202.1 and WP_028870203.1) | -
Ribonucleoside-triphosphate reductase (UTP) (flavodoxin) | 2 Flavodoxin reduced + 2 H+ + UTP → DUTP + 2 Flavodoxin semi oxidized + H2O | cytosol | - | (WP_028868366.1 and WP_028870202.1) or (WP_028869097.1 and WP_028870202.1) or (WP_028867848.1 and WP_028868366.1 and WP_028870202.1 and WP_028870203.1) or (WP_028867848.1 and WP_028869097.1 and WP_028870202.1 and WP_028870203.1) | -
Nicotinate-nucleotide adenylyltransferase | ATP + H+ + Nicotinate D-ribonucleotide ⇌ Deamino-NAD+ + Diphosphate | cytosol | 2.7.7.18 | WP_028870036.1 | -
5'-nucleotidase (XMP) | H2O + Xanthosine 5'-phosphate → Phosphate + Xanthosine | periplasm | 3.1.3.5 | WP_037071897.1 | -
5'-nucleotidase (IMP) | H2O + IMP → Inosine + Phosphate | periplasm | 3.1.3.5 | WP_037071897.1 | -
5'-nucleotidase (dIMP) (periplasm) | DIMP + H2O → Deoxyinosine + Phosphate | periplasm | - | WP_037071897.1 | -
5'-nucleotidase (dUMP) | DUMP + H2O → Deoxyuridine + Phosphate | periplasm | 3.1.3.89 | WP_037071897.1 | -
5'-nucleotidase (UMP) | H2O + UMP → Phosphate + Uridine | periplasm | 3.1.3.5 | WP_037071897.1 | -
5'-nucleotidase (dCMP) | DCMP + H2O → Deoxycytidine + Phosphate | periplasm | 3.1.3.89 | WP_037071897.1 | -
5'-nucleotidase (CMP) | CMP + H2O → Cytidine + Phosphate | cytosol | 3.1.3.91 | WP_028869472.1 or WP_028870177.1 or WP_037071897.1 | -
Cytidine deaminase | Cytidine + H+ + H2O → Ammonium + Uridine | cytosol | 3.5.4.5 | WP_028867070.1 or WP_028870094.1 | -
Cytidine kinase (GTP) | Cytidine + GTP → CMP + GDP + H+ | cytosol | 2.7.1.48 | WP_028869833.1 | -
5'-nucleotidase (CMP) | CMP + H2O → Cytidine + Phosphate | periplasm | 3.1.3.91 | WP_037071897.1 | -
5'-nucleotidase (dTMP) | DTMP + H2O → Phosphate + Thymidine | periplasm | 3.1.3.89 | WP_037071897.1 | -
5'-nucleotidase (dAMP) | DAMP + H2O → Deoxyadenosine + Phosphate | periplasm | 3.1.3.89 | WP_037071897.1 | -
5'-nucleotidase (AMP) | AMP + H2O → Adenosine + Phosphate | cytosol | 3.1.3.5 | WP_028870177.1 or WP_037071897.1 | -
Adenosine deaminase | Adenosine + H+ + H2O → Inosine + Ammonium | cytosol | 3.5.4.4 | WP_028867062.1 or WP_084296228.1 | -
Adenosine kinase | Adenosine + ATP → ADP + AMP + H+ | cytosol | 2.7.1.74 | WP_028868329.1 | -
5'-nucleotidase (AMP) | AMP + H2O → Adenosine + Phosphate | periplasm | 3.1.3.5 | WP_037071897.1 | -
5'-nucleotidase (dGMP) | DGMP + H2O → Deoxyguanosine + Phosphate | periplasm | 3.1.3.89 | WP_037071897.1 | -
5'-nucleotidase (GMP) | GMP + H2O → Guanosine + Phosphate | periplasm | 3.1.3.5 | WP_037071897.1 | -
Nucleoside-triphosphatase (GTP) | GTP + H2O → GDP + H+ + Phosphate | cytosol | 3.6.5.6 | WP_028869119.1 | -
Nucleoside triphosphate pyrophosphorylase (gtp) | GTP + H2O → GMP + H+ + Diphosphate | cytosol | 3.6.1.8 | WP_028867291.1 or WP_051369226.1 | -
Nucleoside triphosphate pyrophosphorylase (atp) | ATP + H2O → AMP + H+ + Diphosphate | cytosol | 3.6.1.8 | WP_028867291.1 | -
Nucleoside triphosphate tripolyhydrolase | GTP + H2O → Guanosine + Inorganic triphosphate | cytosol | - | WP_028870022.1 | -
Pyruvate kinase(2) | H+ + Phosphoenolpyruvate + UDP → Pyruvate + UTP | cytosol | 2.7.1.40 | - | -
Ribonucleoside-diphosphate reductase (ADP) | ADP + Reduced thioredoxin → DADP + H2O + Oxidized thioredoxin | cytosol | 1.17.4.1 | WP_025563658.1 or (WP_028869724.1 and WP_037072009.1) or (WP_025563658.1 and WP_028869724.1 and WP_037072009.1) or (WP_028867189.1 and WP_028869724.1 and WP_037072009.1) | -
Deoxyadenylate kinase | ATP + DAMP ⇌ ADP + DADP | cytosol | 2.7.4.3 | WP_028868329.1 or WP_028868962.1 | -
Nucleoside-diphosphate kinase (ATP:dADP) | ATP + DADP ⇌ ADP + DATP | cytosol | 2.7.4.6 | WP_028868329.1 or WP_028869116.1 | -
Nucleoside triphosphate pyrophosphorylase (datp) | DATP + H2O → DAMP + H+ + Diphosphate | cytosol | 3.6.1.19 | WP_028867291.1 | -
5'-nucleotidase (dAMP) | DAMP + H2O → Deoxyadenosine + Phosphate | cytosol | 3.1.3.89 | WP_028870177.1 or WP_037071897.1 | -
Deoxyadenosine deaminase | Deoxyadenosine + H+ + H2O → Deoxyinosine + Ammonium | cytosol | 3.5.4.4 | WP_028867062.1 or WP_084296228.1 | -
Ribonucleoside-diphosphate reductase (GDP) | GDP + Reduced thioredoxin → DGDP + H2O + Oxidized thioredoxin | cytosol | 1.17.4.1 | WP_025563658.1 or (WP_028869724.1 and WP_037072009.1) or (WP_025563658.1 and WP_028869724.1 and WP_037072009.1) or (WP_028867189.1 and WP_028869724.1 and WP_037072009.1) | -
Deoxyguanylate kinase (dGMP:ATP) | ATP + DGMP ⇌ ADP + DGDP | cytosol | 2.7.4.8 | WP_028868172.1 | -
Nucleoside-diphosphate kinase (ATP:dGDP) | ATP + DGDP ⇌ ADP + DGTP | cytosol | 2.7.4.6 | WP_028868329.1 or WP_028869116.1 | -
Nucleoside triphosphate pyrophosphorylase (dgtp) | DGTP + H2O → DGMP + H+ + Diphosphate | cytosol | 3.6.1.19 | WP_028867291.1 or WP_051369226.1 | -
5'-nucleotidase (dGMP) | DGMP + H2O → Deoxyguanosine + Phosphate | cytosol | 3.1.3.89 | WP_028870177.1 or WP_037071897.1 | -
Nucleoside triphosphate tripolyhydrolase | DGTP + H2O → Deoxyguanosine + Inorganic triphosphate | cytosol | 3.1.5.1 | WP_028870022.1 | -
Ribonucleoside-diphosphate reductase (UDP) | Reduced thioredoxin + UDP → DUDP + H2O + Oxidized thioredoxin | cytosol | 1.17.4.1 | WP_025563658.1 or (WP_028869724.1 and WP_037072009.1) or (WP_025563658.1 and WP_028869724.1 and WP_037072009.1) or (WP_028867189.1 and WP_028869724.1 and WP_037072009.1) | -
Ribonucleoside triphosphate reductase  ATP | ATP + Reduced thioredoxin → DATP + H2O + Oxidized thioredoxin | cytosol | 1.17.4.2 | WP_028870202.1 | -
Ribonucleoside-triphosphate reductase (ATP) (flavodoxin) | ATP + Flavodoxin (reduced) - obsolete → DATP + H2O + Flavodoxin (oxidized) - obsolete | cytosol | - | (WP_028868366.1 and WP_028870202.1) or (WP_028869097.1 and WP_028870202.1) or (WP_028867848.1 and WP_028868366.1 and WP_028870202.1 and WP_028870203.1) or (WP_028867848.1 and WP_028869097.1 and WP_028870202.1 and WP_028870203.1) | -
Ribonucleoside-triphosphate reductase (ATP) (flavodoxin) | ATP + 2 Flavodoxin reduced + 2 H+ → DATP + 2 Flavodoxin semi oxidized + H2O | cytosol | - | (WP_028868366.1 and WP_028870202.1) or (WP_028869097.1 and WP_028870202.1) or (WP_028867848.1 and WP_028868366.1 and WP_028870202.1 and WP_028870203.1) or (WP_028867848.1 and WP_028869097.1 and WP_028870202.1 and WP_028870203.1) | -
Ribonucleoside triphosphate reductase  GTP | GTP + Reduced thioredoxin → DGTP + H2O + Oxidized thioredoxin | cytosol | 1.17.4.2 | WP_028870202.1 | -
Ribonucleoside-triphosphate reductase (GTP) (flavodoxin) | GTP + Flavodoxin (reduced) - obsolete → DGTP + H2O + Flavodoxin (oxidized) - obsolete | cytosol | - | (WP_028868366.1 and WP_028870202.1) or (WP_028869097.1 and WP_028870202.1) or (WP_028867848.1 and WP_028868366.1 and WP_028870202.1 and WP_028870203.1) or (WP_028867848.1 and WP_028869097.1 and WP_028870202.1 and WP_028870203.1) | -
Ribonucleoside-triphosphate reductase (GTP) (flavodoxin) | 2 Flavodoxin reduced + GTP + 2 H+ → DGTP + 2 Flavodoxin semi oxidized + H2O | cytosol | - | (WP_028868366.1 and WP_028870202.1) or (WP_028869097.1 and WP_028870202.1) or (WP_028867848.1 and WP_028868366.1 and WP_028870202.1 and WP_028870203.1) or (WP_028867848.1 and WP_028869097.1 and WP_028870202.1 and WP_028870203.1) | -

Genes: WP_037072211.1, WP_028867062.1, WP_084296228.1, WP_028868329.1, WP_028869544.1, WP_028869707.1, WP_084296295.1, WP_028869847.1, WP_028869956.1, WP_028869187.1, WP_084296283.1, WP_028867070.1, WP_028870094.1, WP_028869833.1, WP_028867436.1, WP_028868962.1, WP_028868172.1, WP_028866984.1, WP_028867472.1, WP_028867877.1, WP_028868198.1, WP_028868644.1, WP_028869256.1, WP_028869611.1, WP_028869781.1, WP_028869782.1, WP_028869795.1, WP_028869904.1, WP_037070817.1, WP_037071272.1, WP_051368874.1, WP_051369154.1, WP_051369278.1, WP_084296298.1, WP_028870010.1, WP_028869513.1, WP_028867064.1, WP_028870095.1, WP_084296252.1, WP_028867752.1, WP_028869594.1, WP_028866971.1, WP_028868239.1, WP_028868240.1, WP_028868242.1, WP_037071234.1, WP_028869116.1, WP_028870036.1, WP_028867704.1, WP_028870177.1, WP_037071897.1, WP_028869472.1, WP_028869119.1, WP_028867291.1, WP_051369226.1, WP_028869483.1, WP_028869586.1, WP_028870022.1, WP_028868258.1, WP_084296220.1, WP_028867071.1, WP_025563658.1, WP_028869724.1, WP_037072009.1, WP_028867189.1, WP_028870202.1, WP_028868366.1, WP_028869097.1, WP_028867848.1, WP_028870203.1, WP_028868633.1, WP_028868838.1, WP_028867458.1, WP_028870253.1, WP_084296313.1

Subsystem: Nucleotide Salvage Pathway